A KEGG organism pathway
Organism: Sulfobacillus acidophilus TPY (Prokaryotes > Bacteria > Clostridia > Sulfobacillus)
Genes are placed on KEGG's reference pathway by orthology. The organism may not use every step.

[Interactions and regulation (reference wiring, genes placed by orthology)]
  beta-Lactam antibiotics inhibits pbp2A/mrcA and mrdA.

[Genes]
  nagZ (TPY_1393): glycoside hydrolase family 3 domain protein [K01207; EC 3.2.1.52]
  pbp2A (TPY_1221): penicillin-binding protein 1A [K05366; EC 2.4.99.28, 3.4.16.4]
  mrcA (TPY_1238): penicillin-binding protein, 1A family [K05366; EC 2.4.99.28, 3.4.16.4]
  mrdA (TPY_0286): Peptidoglycan glycosyltransferase [K05515; EC 3.4.16.4]

The pathway described above: beta-Lactam resistance - Sulfobacillus acidophilus TPY
KEGG pathway say01501
Class: Human Diseases > Drug resistance: antimicrobial
